A KEGG organism pathway
Organism: Pseudochrobactrum algeriensis (Prokaryotes > Bacteria > Alphaproteobacteria > Pseudochrobactrum)
The steps and any description are KEGG's general ones. This genome's genes are matched to them by orthology.

Reaction sequence 1
Step 1: D-Glucose 1-phosphate => dTDP-glucose. dTTP + D-Glucose 1-phosphate <=> Diphosphate + dTDP-glucose (R02328, EC 2.7.7.24). Catalysed by glucose-1-phosphate thymidylyltransferase: rfbA (KHQ08_17920).
Step 2: dTDP-glucose => dTDP-4-oxo-6-deoxy-D-glucose. dTDP-glucose <=> dTDP-4-oxo-6-deoxy-D-glucose + H2O (R06513, EC 4.2.1.46). Catalysed by dTDP-glucose 4,6-dehydratase: rfbB (KHQ08_17910).
Step 3: dTDP-4-oxo-6-deoxy-D-glucose <=> dTDP-4-dehydro-beta-L-rhamnose (R06514, EC 5.1.3.13). Catalysed by dTDP-4-dehydrorhamnose 3,5-epimerase: rfbC (KHQ08_17915).
Step 4: dTDP-4-dehydro-beta-L-rhamnose => dTDP-L-rhamnose. dTDP-L-rhamnose + NADP+ <=> dTDP-4-dehydro-beta-L-rhamnose + NADPH + H+ (R02777, EC 1.1.1.133). Catalysed by dTDP-4-dehydrorhamnose reductase: rfbD (KHQ08_17905).

Further reactions
  D-Glucose 1-phosphate <=> D-Glucose 6-phosphate (R08639, EC 5.4.2.2). Catalysed by phosphoglucomutase: KHQ08_02230; phosphomannomutase / phosphoglucomutase: KHQ08_02870.
  1D-myo-Inositol 3-phosphate => myo-Inositol. 1D-myo-Inositol 3-phosphate + H2O <=> myo-Inositol + Orthophosphate (R01187, EC 3.1.3.25). Catalysed by myo-inositol-1(or 4)-monophosphatase: KHQ08_05165, KHQ08_14930.
  D-Glucose => D-Glucose 6-phosphate. ATP + D-Glucose <=> ADP + D-Glucose 6-phosphate (R00299, EC 2.7.1.2). Catalysed by glucokinase: KHQ08_13930.

Compounds on the reference map, across all species
D-Glucose; D-Glucose 6-phosphate; D-Glucose 1-phosphate; myo-Inositol; Streptomycin; dTDP-4-dehydro-beta-L-rhamnose; 2,4,6/3,5-Pentahydroxycyclohexanone; dTDP-glucose; Streptidine 6-phosphate; Streptomycin 6-phosphate; 1-Amino-1-deoxy-scyllo-inositol; Dihydrostreptomycin 6-phosphate; 1-Amino-1-deoxy-scyllo-inositol 4-phosphate; 1-Guanidino-1-deoxy-scyllo-inositol 4-phosphate; 1D-1-Guanidino-3-amino-1,3-dideoxy-scyllo-inositol; dTDP-L-rhamnose; dTDP-L-dihydrostreptose; 1D-myo-Inositol 3-phosphate; 1-Guanidino-1-deoxy-scyllo-inositol; 1D-1-Guanidino-1-deoxy-3-dehydro-scyllo-inositol; O-(1->4)-alpha-L-Dihydrostreptosyl-streptidine 6-phosphate; NDP-N-methyl-L-glucosamine; N1-Amidinostreptamine 6-phosphate; dTDP-4-oxo-6-deoxy-D-glucose

This pathway is Streptomycin biosynthesis - Pseudochrobactrum algeriensis.
KEGG pathway pscq00521
Class: Metabolism > Biosynthesis of other secondary metabolites

Streptomycin is an aminocyclitol-aminoglycoside antibiotic produced by Streptomyces griseus. Streptomycin consists of aminocyclitol (streptidine), 6-deoxyhexose (streptose), and N-methyl-L-glucosamine moieties, which are formed by independent biosynthetic pathways. All of the moieties are derived from D-glucose. The streptidine moiety is synthesized via myo-inositol, which is then oxidized at C-1 and transaminated to give scyllo-inosamine. After phosphorylation, the compound is transamidinated by arginine. The same procedure is repeated at the C-3 position. The streptose moiety is made from D-glucose via a dTDP-glucose pathway. The exact biosynthetic route for the N-methyl-L-glucosamine moiety is unknown, though the biosynthetic gene cluster have been proposed.

Modules complete in this genome
  dTDP-L-Rha biosynthesis, Glc-1P => dTDP-L-Rha (M00793)

Related pathways
  Polyketide sugar unit biosynthesis
